Organism: Saccharomyces cerevisiae

Inferred computationally, by protein orthology, from the curated human pathway; names of forms and residue numbers follow that pathway's proteins.

Steps (the source gives no order):

Step 1: PNPLA6 hydrolyzes LysoPtdCho
LysoPtdCho [endoplasmic reticulum membrane] + H2O [cytosol] => LCFA(-) [endoplasmic reticulum membrane] + GPCho [cytosol]
Catalysed by: PNPLA6 (NTE1) [endoplasmic reticulum membrane], phosphatidylcholine lysophospholipase A1 activity (EC 3.1.1.5)
Where:
  LysoPtdCho = 1-O-acyl-sn-glycero-3-phosphocholine
  LCFA(-) = long-chain fatty acid anion
  GPCho = choline alfoscerate
PMID: 17015841, 12514188, 15044461

Step 2: ENPP6 hydrolyzes lysophosphatidylcholine
lysophosphatidylcholine [plasma membrane] + H2O [extracellular region] => ChoP [extracellular region] + MAG [extracellular region]
Catalysed by: Homologues of ENPP6 [plasma membrane], glycerophosphocholine cholinephosphodiesterase activity (EC 3.1.4.38)
Where:
  ChoP = phosphocholine
  MAG = monoacylglycerol
  Homologues of ENPP6 = any of NPP1(23-419), NPP2(23-419)
PMID: 15788404

Members (3): NPP1, NPP2, NTE1

Pathway: Glycerophospholipid catabolism
Reactome R-SCE-6814848; GO: glycerophospholipid catabolic process (GO:0046475)

Parent pathway: PI Metabolism

PMID: 17928589, 24373430